Organism: Saccharum spontaneum
Source: MapMan bin assignment (PLAZA 5.0)

Methylcrotonoyl-CoA carboxylase heterodimer (6):
Sspon.02G0030710-1A Sspon.06G0029340-2D Sspon.06G0029340-1C Sspon.06G0006280-1A Sspon.02G0030710-2B Sspon.02G0030710-3D

Hydroxymethylglutaryl-CoA lyase (3):
Sspon.05G0020270-2B, Sspon.05G0020270-3D, Sspon.05G0020270-1A

MapMan bin: Amino acid metabolism > degradation > branched-chain amino acid > leucine
Identifier: 4.2.7.5
Parent bin: Amino acid metabolism > degradation > branched-chain amino acid
Child terms with annotated genes: Amino acid metabolism > degradation > branched-chain amino acid > leucine > methylcrotonoyl-CoA carboxylase heterodimer (6); Amino acid metabolism > degradation > branched-chain amino acid > leucine > hydroxymethylglutaryl-CoA lyase (3)
